Organism: Eudyptes filholi. Proteins placed by automatic annotation (unreviewed entries).

Member: alpha-1,6-mannosyl-glycoprotein 2-beta-N-acetylglucosaminyltransferase (EC 2.4.1.143). Genes: MGAT2 (FQV13_0000879, A0A8K0B8M2)
  an N(4)-{beta-D-GlcNAc-(1->2)-alpha-D-Man-(1->3)-[alpha-D-Man-(1->6)]-beta-D-Man-(1->4)-beta-D-GlcNAc-(1->4)-beta-D-GlcNAc}-L-asparaginyl-[protein] + UDP-N-acetyl-alpha-D-glucosamine = N(4)-{beta-D-GlcNAc-(1->2)-alpha-D-Man-(1->3)-[beta-D-GlcNAc-(1->2)-alpha-D-Man-(1->6)]-beta-D-Man-(1->4)-beta-D-GlcNAc-(1->4)-beta-D-GlcNAc}-L-asparaginyl-[protein] + UDP + H(+) [RHEA:12941]
Member: glycoprotein 6-alpha-L-fucosyltransferase (EC 2.4.1.68). Genes: FUT8 (FQV13_0000303, A0A8K0BVF6)
  N(4)-{beta-D-GlcNAc-(1->2)-alpha-D-Man-(1->3)-[beta-D-GlcNAc-(1->2)-alpha-D-Man-(1->6)]-beta-D-Man-(1->4)-beta-D-GlcNAc-(1->4)-beta-D-GlcNAc}-L-asparaginyl-[protein] + GDP-beta-L-fucose = an N(4)-{beta-D-GlcNAc-(1->2)-alpha-D-Man-(1->3)-[beta-D-GlcNAc-(1->2)-alpha-D-Man-(1->6)]-beta-D-Man-(1->4)-beta-D-GlcNAc-(1->4)-[alpha-L-Fuc-(1->6)]-beta-D-GlcNAc}-L-asparaginyl-[protein] + GDP + H(+) [RHEA:12985]
Member: UDP-N-acetylglucosamine--dolichyl-phosphate N-acetylglucosaminephosphotransferase (EC 2.7.8.15). Genes: DPAGT1 (FQV13_0004963, A0A8K0BXX1)
  a di-trans,poly-cis-dolichyl phosphate + UDP-N-acetyl-alpha-D-glucosamine = an N-acetyl-alpha-D-glucosaminyl-diphospho-di-trans,poly-cis-dolichol + UMP [RHEA:13289]
Member: dolichyldiphosphatase (EC 3.6.1.43). Genes: DOLPP1 (FQV13_0015465, A0A8K0FK28)
  a di-trans,poly-cis-dolichyl diphosphate + H2O = a di-trans,poly-cis-dolichyl phosphate + phosphate + H(+) [RHEA:14385]
Member: xylosylprotein 4-beta-galactosyltransferase (EC 2.4.1.133). Genes: B4GALT7 (FQV13_0002875, A0A8K0BCM2)
  3-O-(beta-D-xylosyl)-L-seryl-[protein] + UDP-alpha-D-galactose = 3-O-(beta-D-galactosyl-(1->4)-beta-D-xylosyl)-L-seryl-[protein] + UDP + H(+) [RHEA:15297]
Member: N-acetylgalactosaminide beta-1,3-galactosyltransferase (EC 2.4.1.122). Genes: c1galt1b (FQV13_0010202, A0A8K0FM83), C1GALT1 (FQV13_0005557, A0A8K0FSL1)
  an N-acetyl-alpha-D-galactosaminyl derivative + UDP-alpha-D-galactose = a beta-D-galactosyl-(1->3)-N-acetyl-alpha-D-galactosaminyl derivative + UDP + H(+) [RHEA:15621]
Member: alpha-1,6-mannosyl-glycoprotein 6-beta-N-acetylglucosaminyltransferase (EC 2.4.1.155). Genes: Mgat5 (FQV13_0013943, A0A8K0BHZ8), MGAT5B (FQV13_0007554, A0A8K0FKE3)
  N(4)-{beta-D-GlcNAc-(1->2)-[beta-D-GlcNAc-(1->4)]-alpha-D-Man-(1->3)-[beta-D-GlcNAc-(1->2)-alpha-D-Man-(1->6)]-beta-D-Man-(1->4)-beta-D-GlcNAc-(1->4)-beta-D-GlcNAc}-L-asparaginyl-[protein] + UDP-N-acetyl-alpha-D-glucosamine = N(4)-{beta-D-GlcNAc-(1->2)-[beta-D-GlcNAc-(1->4)]-alpha-D-Man-(1->3)-[beta-D-GlcNAc-(1->2)-[beta-D-GlcNAc-(1->6)]-alpha-D-Man-(1->6)]-beta-D-Man-(1->4)-beta-D-GlcNAc-(1->4)-beta-D-GlcNAc}-L-asparaginyl-[protein] + UDP + H(+) [RHEA:16921]
Member: dolichyl-phosphate-mannose--protein mannosyltransferase (EC 2.4.1.109). Genes: POMT1 (FQV13_0003260, A0A8K0BIQ7)
  a di-trans,poly-cis-dolichyl beta-D-mannosyl phosphate + L-seryl-[protein] = 3-O-(alpha-D-mannosyl)-L-seryl-[protein] + a di-trans,poly-cis-dolichyl phosphate + H(+) [RHEA:17377]
  a di-trans,poly-cis-dolichyl beta-D-mannosyl phosphate + L-threonyl-[protein] = 3-O-(alpha-D-mannosyl)-L-threonyl-[protein] + a di-trans,poly-cis-dolichyl phosphate + H(+) [RHEA:53396]
Member: N-acetyllactosamine synthase (EC 2.4.1.90). Genes: B4GALT1 (FQV13_0012418, A0A8K0BI26), B4GALT4 (FQV13_0015352, A0A8K0BIT4), B4GALT2 (FQV13_0005757, A0A8K0BL66)
  N-acetyl-D-glucosamine + UDP-alpha-D-galactose = beta-D-galactosyl-(1->4)-N-acetyl-D-glucosamine + UDP + H(+) [RHEA:17745]
Member: dolichyl-phosphate beta-D-mannosyltransferase (EC 2.4.1.83). Genes: DPM1 (FQV13_0013995, A0A8K0B9S6)
  a di-trans,poly-cis-dolichyl phosphate + GDP-alpha-D-mannose = a di-trans,poly-cis-dolichyl beta-D-mannosyl phosphate + GDP [RHEA:21184]
Member: dolichyl-diphosphooligosaccharide--protein glycotransferase (EC 2.4.99.18). Genes: Stt3a (FQV13_0010538, A0A8K0BF95), Stt3b (FQV13_0013644, A0A8K0BVI4)
  a di-trans,poly-cis-dolichyl diphosphooligosaccharide + L-asparaginyl-[protein] = N(4)-(oligosaccharide-(1->4)-N-acetyl-beta-D-glucosaminyl-(1->4)-N-acetyl-beta-D-glucosaminyl)-L-asparaginyl-[protein] + a di-trans,poly-cis-dolichyl diphosphate + H(+) [RHEA:22980]
Member: galactosylgalactosylxylosylprotein 3-beta-glucuronosyltransferase (EC 2.4.1.135). Genes: B3GAT1_1 (FQV13_0015354, A0A8K0BI86), B3GAT2 (FQV13_0010170, A0A8K0BR08), B3GAT1_0 (FQV13_0014554, A0A8K0BSD4)
  3-O-(beta-D-galactosyl-(1->3)-beta-D-galactosyl-(1->4)-beta-D-xylosyl)-L-seryl-[protein] + UDP-alpha-D-glucuronate = 3-O-(beta-D-GlcA-(1->3)-beta-D-Gal-(1->3)-beta-D-Gal-(1->4)-beta-D-Xyl)-L-seryl-[protein] + UDP + H(+) [RHEA:24168]
Member: GDP-Man:Man1GlcNAc2-PP-dolichol alpha-1,3-mannosyltransferase (EC 2.4.1.132); GDP-Man:Man2GlcNAc2-PP-dolichol alpha-1,6-mannosyltransferase (EC 2.4.1.257). Genes: ALG2 (FQV13_0005114, A0A8K0BYQ9)
  a beta-D-Man-(1->4)-beta-D-GlcNAc-(1->4)-alpha-D-GlcNAc-diphospho-di-trans,poly-cis-dolichol + GDP-alpha-D-mannose = an alpha-D-Man-(1->3)-beta-D-Man-(1->4)-beta-D-GlcNAc-(1->4)-alpha-D-GlcNAc-diphospho-di-trans,poly-cis-dolichol + GDP + H(+) [RHEA:29515]
  an alpha-D-Man-(1->3)-beta-D-Man-(1->4)-beta-D-GlcNAc-(1->4)-alpha-D-GlcNAc-diphospho-di-trans,poly-cis-dolichol + GDP-alpha-D-mannose = an alpha-D-Man-(1->3)-[alpha-D-Man-(1->6)]-beta-D-Man-(1->4)-beta-D-GlcNAc-(1->4)-alpha-D-GlcNAc-diphospho-di-trans,poly-cis-dolichol + GDP + H(+) [RHEA:29519]
  a beta-D-Man-(1->4)-beta-D-GlcNAc-(1->4)-alpha-D-GlcNAc-diphospho-di-trans,poly-cis-dolichol + GDP-alpha-D-mannose = an alpha-D-Man-(1->6)-beta-D-Man-(1->4)-beta-D-GlcNAc-(1->4)-alpha-D-GlcNAc-diphospho-di-trans,poly-cis-dolichol + GDP + H(+) [RHEA:79023]
  an alpha-D-Man-(1->6)-beta-D-Man-(1->4)-beta-D-GlcNAc-(1->4)-alpha-D-GlcNAc-diphospho-di-trans,poly-cis-dolichol + GDP-alpha-D-mannose = an alpha-D-Man-(1->3)-[alpha-D-Man-(1->6)]-beta-D-Man-(1->4)-beta-D-GlcNAc-(1->4)-alpha-D-GlcNAc-diphospho-di-trans,poly-cis-dolichol + GDP + H(+) [RHEA:79027]
Member: GDP-Man:Man3GlcNAc2-PP-dolichol alpha-1,2-mannosyltransferase (EC 2.4.1.131). Genes: ALG11 (FQV13_0013149, A0A8K0FIY5)
  an alpha-D-Man-(1->3)-[alpha-D-Man-(1->6)]-beta-D-Man-(1->4)-beta-D-GlcNAc-(1->4)-alpha-D-GlcNAc-diphospho-di-trans,poly-cis-dolichol + 2 GDP-alpha-D-mannose = an alpha-D-Man-(1->2)-alpha-D-Man-(1->2)-alpha-D-Man-(1->3)-[alpha-D-Man-(1->6)]-beta-D-Man-(1->4)-beta-D-GlcNAc-(1->4)-alpha-D-GlcNAc-diphospho-di-trans,poly-cis-dolichol + 2 GDP + 2 H(+) [RHEA:29523]
Member: dolichyl-P-Man:Man5GlcNAc2-PP-dolichol alpha-1,3-mannosyltransferase (EC 2.4.1.258). Genes: ALG3 (FQV13_0006556, A0A8K0BJ03)
  an alpha-D-Man-(1->2)-alpha-D-Man-(1->2)-alpha-D-Man-(1->3)-[alpha-D-Man-(1->6)]-beta-D-Man-(1->4)-beta-D-GlcNAc-(1->4)-alpha-D-GlcNAc-diphospho-di-trans,poly-cis-dolichol + a di-trans,poly-cis-dolichyl beta-D-mannosyl phosphate = an alpha-D-Man-(1->2)-alpha-D-Man-(1->2)-alpha-D-Man-(1->3)-[alpha-D-Man-(1->3)-alpha-D-Man-(1->6)]-beta-D-Man-(1->4)-beta-D-GlcNAc-(1->4)-alpha-D-GlcNAc-diphospho-di-trans,poly-cis-dolichol + a di-trans,poly-cis-dolichyl phosphate + H(+) [RHEA:29527]
Member: dolichyl-P-Man:Man7GlcNAc2-PP-dolichol alpha-1,6-mannosyltransferase (EC 2.4.1.260). Genes: Alg12 (FQV13_0012172, A0A8K0BXX3)
  an alpha-D-Man-(1->2)-alpha-D-Man-(1->2)-alpha-D-Man-(1->3)-[alpha-D-Man-(1->2)-alpha-D-Man-(1->3)-alpha-D-Man-(1->6)]-beta-D-Man-(1->4)-beta-D-GlcNAc-(1->4)-alpha-D-GlcNAc-diphospho-di-trans,poly-cis-dolichol + a di-trans,poly-cis-dolichyl beta-D-mannosyl phosphate = an alpha-D-Man-(1->2)-alpha-D-Man-(1->2)-alpha-D-Man-(1->3)-[alpha-D-Man-(1->2)-alpha-D-Man-(1->3)-[alpha-D-Man-(1->6)]-alpha-D-Man-(1->6)]-beta-D-Man-(1->4)-beta-D-GlcNAc-(1->4)-alpha-D-GlcNAc-diphospho-di-trans,poly-cis-dolichol + a di-trans,poly-cis-dolichyl phosphate + H(+) [RHEA:29535]
Member: dolichyl-P-Glc:Man9GlcNAc2-PP-dolichol alpha-1,3-glucosyltransferase (EC 2.4.1.267). Genes: ALG6 (FQV13_0005907, A0A8K0BLF2)
  an alpha-D-Man-(1->2)-alpha-D-Man-(1->2)-alpha-D-Man-(1->3)-[alpha-D-Man-(1->2)-alpha-D-Man-(1->3)-[alpha-D-Man-(1->2)-alpha-D-Man-(1->6)]-alpha-D-Man-(1->6)]-beta-D-Man-(1->4)-beta-D-GlcNAc-(1->4)-alpha-D-GlcNAc-diphospho-di-trans,poly-cis-dolichol + a di-trans,poly-cis-dolichyl beta-D-glucosyl phosphate = an alpha-D-Glc-(1->3)-alpha-D-Man-(1->2)-alpha-D-Man-(1->2)-alpha-D-Man-(1->3)-[alpha-D-Man-(1->2)-alpha-D-Man-(1->3)-[alpha-D-Man-(1->2)-alpha-D-Man-(1->6)]-alpha-D-Man-(1->6)]-beta-D-Man-(1->4)-beta-D-GlcNAc-(1->4)-alpha-D-GlcNAc-diphospho-di-trans,poly-cis-dolichol + a di-trans,poly-cis-dolichyl phosphate + H(+) [RHEA:30635]
Member: glucosylceramide beta-1,4-galactosyltransferase (EC 2.4.1.274). Genes: B4GALT5 (FQV13_0014008, A0A8K0B9T8), B4GALT6 (FQV13_0005197, A0A8K0BHE6)
  a beta-D-glucosyl-(1<->1')-N-acylsphing-4-enine + UDP-alpha-D-galactose = a beta-D-Gal-(1->4)-beta-D-Glc-(1<->1)-Cer(d18:1(4E)) + UDP + H(+) [RHEA:31495]
Member: protein O-mannose beta-1,4-N-acetylglucosaminyltransferase (EC 2.4.1.312). Genes: POMGNT2 (FQV13_0013658, A0A8K0BW42)
  3-O-(alpha-D-mannosyl)-L-threonyl-[protein] + UDP-N-acetyl-alpha-D-glucosamine = 3-O-(N-acetyl-beta-D-glucosaminyl-(1->4)-alpha-D-mannosyl)-L-threonyl-[protein] + UDP + H(+) [RHEA:37663]
Member: polypeptide N-acetylgalactosaminyltransferase (EC 2.4.1.41). Genes: GALNT10 (FQV13_0002941, A0A8K0BCC7), GALNT14 (FQV13_0012331, A0A8K0BDJ8), GALNT2 (FQV13_0000389, A0A8K0BNM0), GALNT6 (FQV13_0010440, A0A8K0BTY8), Galnt16 (FQV13_0000177, A0A8K0BUV9), GALNTL6 (FQV13_0010604, A0A8K0BVE2), GALNT7 (FQV13_0010603, A0A8K0BVV8), GALNT11 (FQV13_0014807, A0A8K0FJF9), GALNT3 (FQV13_0013778, A0A8K0FL63)
  L-threonyl-[protein] + UDP-N-acetyl-alpha-D-galactosamine = a 3-O-[N-acetyl-alpha-D-galactosaminyl]-L-threonyl-[protein] + UDP + H(+) [RHEA:52424]
  L-seryl-[protein] + UDP-N-acetyl-alpha-D-galactosamine = a 3-O-[N-acetyl-alpha-D-galactosaminyl]-L-seryl-[protein] + UDP + H(+) [RHEA:23956]
Member: ditrans,polycis-polyprenyl diphosphate synthase [(2E,6E)-farnesyl diphosphate specific] (EC 2.5.1.87). Genes: NUS1 (FQV13_0000865, A0A8K0BHH3)
  n isopentenyl diphosphate + (2E,6E)-farnesyl diphosphate = a di-trans,poly-cis-polyprenyl diphosphate + n diphosphate [RHEA:53008]
Member: D-ribitol-5-phosphate cytidylyltransferase (EC 2.7.7.40). Genes: ispd (FQV13_0005534, A0A8K0FTN1)
  D-ribulose 5-phosphate + CTP + H(+) = CDP-D-ribulose + diphosphate [RHEA:53612]
  D-ribitol 5-phosphate + CTP + H(+) = CDP-L-ribitol + diphosphate [RHEA:12456]
  D-ribose 5-phosphate + CTP + H(+) = CDP-D-ribose + diphosphate [RHEA:53872]
Member. Genes: Pomgnt1 (FQV13_0005797, A0A8K0BL79)
  3-O-(alpha-D-mannosyl)-L-threonyl-[protein] + UDP-N-acetyl-alpha-D-glucosamine = 3-O-(N-acetyl-beta-D-glucosaminyl-(1->2)-alpha-D-mannosyl)-L-threonyl-[protein] + UDP + H(+) [RHEA:54128]
Member. Genes: FUT7 (FQV13_0009867, A0A8K0BR88)
  an N-acetyl-alpha-neuraminyl-(2->3)-beta-D-galactosyl-(1->4)-N-acetyl-beta-D-glucosaminyl derivative + GDP-beta-L-fucose = an alpha-Neu5Ac-(2->3)-beta-D-Gal-(1->4)-[alpha-L-Fuc-(1->3)]-beta-D-GlcNAc derivative + GDP + H(+) [RHEA:56076]
Member: 4-galactosyl-N-acetylglucosaminide 3-alpha-L-fucosyltransferase (EC 2.4.1.152). Genes: Fut9 (FQV13_0006809, A0A8K0FQ54)
  an N-acetyl-alpha-neuraminyl-(2->3)-beta-D-galactosyl-(1->4)-N-acetyl-beta-D-glucosaminyl derivative + GDP-beta-L-fucose = an alpha-Neu5Ac-(2->3)-beta-D-Gal-(1->4)-[alpha-L-Fuc-(1->3)]-beta-D-GlcNAc derivative + GDP + H(+) [RHEA:56076]
  a beta-D-galactosyl-(1->4)-N-acetyl-beta-D-glucosaminyl derivative + GDP-beta-L-fucose = a beta-D-galactosyl-(1->4)-[alpha-L-fucosyl-(1->3)]-N-acetyl-beta-D-glucosaminyl derivative + GDP + H(+) [RHEA:14257]
  a neolactoside nLc4Cer + GDP-beta-L-fucose = a neolactoside III(3)-alpha-Fuc-nLc4Cer + GDP + H(+) [RHEA:48376]
  an alpha-Neu5Ac-(2->3)-beta-D-Gal-(1->4)-beta-D-GlcNAc-(1->3)-beta-D-Gal-(1->4)-beta-D-GlcNAc derivative + GDP-beta-L-fucose = an alpha-Neu5Ac-(2->3)-beta-D-Gal-(1->4)-beta-D-GlcNAc-(1->3)-beta-D-Gal-(1->4)-[alpha-L-Fuc-(1->3)]-beta-D-GlcNAc derivative + GDP + H(+) [RHEA:68044]
  alpha-N-glycoloylneuraminosyl-(2->3)-beta-D-galactosyl-(1->4)-N-acetyl-beta-D-glucosaminyl-(1->3)-beta-D-galactosyl-(1->4)-N-acetyl-beta-D-glucosaminyl-(1->3)-beta-D-galactosyl-(1->4)-beta-D-glucosyl-(1<->1')-ceramide + GDP-beta-L-fucose = alpha-N-glycoloylneuraminosyl-(2->3)-beta-D-galactosyl-(1->4)-N-acetyl-beta-D-glucosaminyl-(1->3)-beta-D-galactosyl-(1->4)-[alpha-L-fucosyl-(1->3)]-N-acetyl-beta-D-glucosaminyl-(1->3)-beta-D-galactosyl-(1->4)-beta-D-glucosyl-(1<->1')-ceramide + GDP + H(+) [RHEA:48388]
  alpha-D-galactosyl-(1->3)-beta-D-galactosyl-(1->4)-N-acetyl-beta-D-glucosaminyl-(1->3)-beta-D-galactosyl-(1->4)-beta-D-glucosyl-(1<->1')-ceramide + GDP-beta-L-fucose = a neolactoside IV(3)-alpha-Gal,III(3)-alpha-Fuc-nLc4Cer + GDP + H(+) [RHEA:48380]
  an alpha-L-Fuc-(1->2)-beta-D-Gal-(1->4)-beta-D-GlcNAc derivative + GDP-beta-L-fucose = an alpha-L-Fuc-(1->2)-beta-D-Gal-(1->4)-[alpha-L-Fuc-(1->3)]-beta-D-GlcNAc derivative + GDP + H(+) [RHEA:77191]
  beta-D-Gal-(1->4)-beta-D-GlcNAc-(1->3)-beta-D-Gal-(1->4)-D-Glc + GDP-beta-L-fucose = beta-D-Gal-(1->4)-[alpha-L-Fuc-(1->3)]-beta-D-GlcNAc-(1->3)-beta-D-Gal-(1->4)-D-Glc + GDP + H(+) [RHEA:77187]
Member: 4-galactosyl-N-acetylglucosaminide 3-alpha-L-fucosyltransferase (EC 2.4.1.152); 3-galactosyl-N-acetylglucosaminide 4-alpha-L-fucosyltransferase (EC 2.4.1.65). Genes: FUT5 (FQV13_0001522, A0A8K0FQV4)
  an N-acetyl-alpha-neuraminyl-(2->3)-beta-D-galactosyl-(1->4)-N-acetyl-beta-D-glucosaminyl derivative + GDP-beta-L-fucose = an alpha-Neu5Ac-(2->3)-beta-D-Gal-(1->4)-[alpha-L-Fuc-(1->3)]-beta-D-GlcNAc derivative + GDP + H(+) [RHEA:56076]
  a beta-D-galactosyl-(1->4)-N-acetyl-beta-D-glucosaminyl derivative + GDP-beta-L-fucose = a beta-D-galactosyl-(1->4)-[alpha-L-fucosyl-(1->3)]-N-acetyl-beta-D-glucosaminyl derivative + GDP + H(+) [RHEA:14257]
  an alpha-Neu5Ac-(2->3)-beta-D-Gal-(1->4)-beta-D-GlcNAc-(1->3)-beta-D-Gal-(1->4)-[alpha-L-Fuc-(1->3)]-beta-D-GlcNAc derivative + GDP-beta-L-fucose = an alpha-Neu5Ac-(2->3)-beta-D-Gal-(1->4)-[alpha-L-Fuc-(1->3)]-beta-D-GlcNAc-(1->3)-beta-D-Gal-(1->4)-[alpha-L-Fuc-(1->3)]-beta-D-GlcNAc derivative + GDP + H(+) [RHEA:52864]
  beta-D-galactosyl-(1->4)-N-acetyl-D-glucosamine + GDP-beta-L-fucose = beta-D-galactosyl-(1->4)-[alpha-L-fucosyl-(1->3)]-N-acetyl-D-glucosamine + GDP + H(+) [RHEA:62824]
  a beta-D-galactosyl-(1->3)-N-acetyl-beta-D-glucosaminyl derivative + GDP-beta-L-fucose = a beta-D-galactosyl-(1->3)-[alpha-L-fucosyl-(1->4)]-N-acetyl-beta-D-glucosaminyl derivative + GDP + H(+) [RHEA:23628]
  an alpha-Neu5Ac-(2->3)-beta-D-Gal-(1->3)-D-GlcNAc derivative + GDP-beta-L-fucose = an alpha-Neu5Ac-(2->3)-beta-D-Gal-(1->3)-[alpha-L-Fuc-(1->4)]-beta-D-GlcNAc derivative + GDP + H(+) [RHEA:62904]
Member: 4-galactosyl-N-acetylglucosaminide 3-alpha-L-fucosyltransferase (EC 2.4.1.152). Genes: FUT4 (FQV13_0007162, A0A8K0BI09)
  an N-acetyl-alpha-neuraminyl-(2->3)-beta-D-galactosyl-(1->4)-N-acetyl-beta-D-glucosaminyl derivative + GDP-beta-L-fucose = an alpha-Neu5Ac-(2->3)-beta-D-Gal-(1->4)-[alpha-L-Fuc-(1->3)]-beta-D-GlcNAc derivative + GDP + H(+) [RHEA:56076]
  a beta-D-galactosyl-(1->4)-N-acetyl-beta-D-glucosaminyl derivative + GDP-beta-L-fucose = a beta-D-galactosyl-(1->4)-[alpha-L-fucosyl-(1->3)]-N-acetyl-beta-D-glucosaminyl derivative + GDP + H(+) [RHEA:14257]
  an alpha-Neu5Ac-(2->3)-beta-D-Gal-(1->4)-beta-D-GlcNAc-(1->3)-beta-D-Gal-(1->4)-beta-D-GlcNAc derivative + GDP-beta-L-fucose = an alpha-Neu5Ac-(2->3)-beta-D-Gal-(1->4)-beta-D-GlcNAc-(1->3)-beta-D-Gal-(1->4)-[alpha-L-Fuc-(1->3)]-beta-D-GlcNAc derivative + GDP + H(+) [RHEA:68044]
  an alpha-Neu5Ac-(2->3)-beta-D-Gal-(1->4)-beta-D-GlcNAc6S derivative + GDP-beta-L-fucose = an alpha-Neu5Ac-(2->3)-beta-D-Gal-(1->4)-[alpha-L-Fuc-(1->3)]-beta-D-GlcNAc6S derivative + GDP + H(+) [RHEA:62004]
Member. Genes: UGGT1 (FQV13_0002457, A0A8K0FI13)
  N(4)-(alpha-D-Man-(1->2)-alpha-D-Man-(1->2)-alpha-D-Man-(1->3)-[alpha-D-Man-(1->2)-alpha-D-Man-(1->3)-[alpha-D-Man-(1->2)-alpha-D-Man-(1->6)]-alpha-D-Man-(1->6)]-beta-D-Man-(1->4)-beta-D-GlcNAc-(1->4)-beta-D-GlcNAc)-L-asparaginyl-[protein] (N-glucan mannose isomer 9A1,2,3B1,2,3) + UDP-alpha-D-glucose = N(4)-(alpha-D-Glc-(1->3)-alpha-D-Man-(1->2)-alpha-D-Man-(1->2)-alpha-D-Man-(1->3)-[alpha-D-Man-(1->2)-alpha-D-Man-(1->3)-[alpha-D-Man-(1->2)-alpha-D-Man-(1->6)]-alpha-D-Man-(1->6)]-beta-D-Man-(1->4)-beta-D-GlcNAc-(1->4)-beta-D-GlcNAc)-L-asparaginyl-[protein] + UDP + H(+) [RHEA:61304]
Member: peptide-O-fucosyltransferase (EC 2.4.1.221). Genes: FUT11 (FQV13_0000610, A0A8K0BTR6), POFUT1 (FQV13_0011843, A0A8K0FNI7)
  L-seryl-[protein] + GDP-beta-L-fucose = 3-O-(alpha-L-fucosyl)-L-seryl-[protein] + GDP + H(+) [RHEA:63644]
  L-threonyl-[protein] + GDP-beta-L-fucose = 3-O-(alpha-L-fucosyl)-L-threonyl-[protein] + GDP + H(+) [RHEA:70491]
Member: peptide-O-fucosyltransferase (EC 2.4.1.221). Genes: FUT10 (FQV13_0015042, A0A8K0BLL9)
  L-threonyl-[protein] + GDP-beta-L-fucose = 3-O-(alpha-L-fucosyl)-L-threonyl-[protein] + GDP + H(+) [RHEA:70491]
  L-seryl-[protein] + GDP-beta-L-fucose = 3-O-(alpha-L-fucosyl)-L-seryl-[protein] + GDP + H(+) [RHEA:63644]
Member: polyprenal reductase (EC 1.3.1.94); 3-oxo-5alpha-steroid 4-dehydrogenase (NADP(+)) (EC 1.3.1.22). Genes: SRD5A3 (FQV13_0003850, A0A8K0BQ95)
  a di-trans,poly-cis-dolichal + NADP(+) = a di-trans,poly-cis-polyprenal + NADPH + H(+) [RHEA:80727]
  17beta-hydroxy-5alpha-androstan-3-one + NADP(+) = testosterone + NADPH + H(+) [RHEA:50820]
  androst-4-ene-3,17-dione + NADPH + H(+) = 5alpha-androstan-3,17-dione + NADP(+) [RHEA:50816]
  a 3-oxo-5alpha-steroid + NADP(+) = a 3-oxo-Delta(4)-steroid + NADPH + H(+) [RHEA:54384]
Other members. Genes: GALNT9 (FQV13_0001992, A0A8K0B7A9), TMTC4 (FQV13_0010429, A0A8K0B905), GALNT13 (FQV13_0001401, A0A8K0BCP6), DPM2 (FQV13_0015504, A0A8K0BFC6), ALG8 (FQV13_0008587, A0A8K0BIW1), Galnt17 (FQV13_0001936, A0A8K0BLP4), Tmtc2 (FQV13_0014853, A0A8K0BM46), GALNT4 (FQV13_0012839, A0A8K0BPD2), TUSC3 (FQV13_0003869, A0A8K0BQ04), GALNT1 (FQV13_0015271, A0A8K0BRS5), RPN1 (FQV13_0002368, A0A8K0BTG5), Dpm3 (FQV13_0006996, A0A8K0BUE6), POMT2 (FQV13_0000025, A0A8K0BUN9), DDOST_0 (FQV13_0008600, A0A8K0BWA9), DAD1 (FQV13_0009508, A0A8K0BX78), GALNT8 (FQV13_0010305, A0A8K0BYN8), EXT1 (FQV13_0001811, A0A8K0FG86), MAGT1 (FQV13_0008845, A0A8K0FIA9), RPN2 (FQV13_0014970, A0A8K0FKM6), B4galt3 (FQV13_0015353, A0A8K0FKY0), TMTC3 (FQV13_0012835, A0A8K0FP17), ext1c (FQV13_0011187, A0A8K0FP89), ALG9 (FQV13_0006120, A0A8K0FPH8), OSTC (FQV13_0010752, A0A8K0FS49), DDOST_1 (FQV13_0008601, A0A8K0FSH3)

Pathway: protein glycosylation (protein modification) in Eudyptes filholi.
